Betaine biosynthesis via choline pathway in Halcyon senegalensis

Class: Amine and polyamine biosynthesis. Proteins placed by automatic annotation (unreviewed entries).

Sub-pathway: betaine aldehyde from choline (cytochrome c reductase route)
Step 1 of 1: choline dehydrogenase (EC 1.1.99.1). Genes: Chdh (HALSEN_R13782, A0A851YUK6)
  choline + A = betaine aldehyde + AH2 [RHEA:17433]
